A KEGG organism pathway
Organism: Candidatus Kinetoplastidibacterium stringomonadis (Prokaryotes > Bacteria > Betaproteobacteria > Kinetoplastidibacterium)
Genes are placed on KEGG's reference pathway by orthology. The organism may not use every step.

[Genes]
- CONE_0293: molecular chaperone HtpG [K04079]
- CONE_1027: tRNA-Met [K14230]
- CONE_1028: tRNA-Met [K14230]
- CONE_1029: tRNA-Met [K14230]
- CONE_0786: molecular chaperone DnaK [K04043]
- CONE_0318: chaperonin GroEL [K04077; EC 5.6.1.7]

The pathway described above: Integrated stress response (ISR) signaling pathway - Candidatus Kinetoplastidibacterium stringomonadis
KEGG pathway kon04156
Class: Cellular Processes > Cell growth and death
